MapMan bin: Protein biosynthesis > translation initiation > Pre-Initiation Complex (PIC) module > eIF3 mRNA-to-PIC binding complex > component eIF3b
Species: Carpinus fangiana
Database: MapMan bin assignment (PLAZA 5.0)
Identifier: 17.4.1.3.2
Parent bin: Protein biosynthesis > translation initiation > Pre-Initiation Complex (PIC) module > eIF3 mRNA-to-PIC binding complex

Genes assigned to this bin (3):
- Cfa017363
- Cfa002667
- Cfa013020
